Organism: Hydrogenispora ethanolica. Proteins placed by automatic annotation (unreviewed entries).

Sub-pathway: glycerone phosphate from L-rhamnose
Step 1 of 3: L-rhamnose isomerase (EC 5.3.1.14). Genes: rhaA (EDC14_100146, A0A4R1SB50)
  L-rhamnopyranose = L-rhamnulose [RHEA:23160]

Pathway: L-rhamnose degradation (carbohydrate degradation) in Hydrogenispora ethanolica.
